MapMan bin: RNA biosynthesis > RNA polymerase I-dependent transcription > TFIf basal transcription factor heterodimer > large subunit *(NRPA13)
Species: Solanum tuberosum
Database: MapMan bin assignment (Mercator4 v7, UniTato)
Identifier: 14.2.3.2
Parent bin: RNA biosynthesis > RNA polymerase I-dependent transcription > TFIf basal transcription factor heterodimer

Genes assigned to this bin (4):
Soltu.DM.06G014200, PGSC0003DMG400002436, Soltu.DM.01G019030, Soltu.DM.01G019050
